# e_gw1.9.884.1 targets

Organism: Ostreococcus sp
Source: PlantRegMap
Method: promoter scan with the factor's binding motif, no further support

Genes with the motif in their promoter (664):
EuGene.0100010010 EuGene.0100010019 EuGene.0100010055 EuGene.0100010138 EuGene.0100010195 EuGene.0100010241 EuGene.0100010257 EuGene.0100010351 EuGene.0100010384 EuGene.0100010409 EuGene.0100010415 EuGene.0100010416 EuGene.0100010459 EuGene.0100010565 EuGene.0100010631 EuGene.0200010087 EuGene.0200010127 EuGene.0200010129 EuGene.0200010130 EuGene.0200010142 EuGene.0200010144 EuGene.0200010157 EuGene.0200010180 EuGene.0200010192 EuGene.0200010212
EuGene.0200010213 EuGene.0200010215 EuGene.0200010219 EuGene.0200010220 EuGene.0200010221 EuGene.0200010224 EuGene.0200010235 EuGene.0200010246 EuGene.0200010247 EuGene.0200010267 EuGene.0200010270 EuGene.0200010277 EuGene.0200010300 EuGene.0200010311 EuGene.0200010314 EuGene.0300010044 EuGene.0300010089 EuGene.0300010303 EuGene.0400010011 EuGene.0400010067 EuGene.0400010076 EuGene.0400010290 EuGene.0400010318 EuGene.0400010346 EuGene.0400010483
EuGene.0500010102 EuGene.0500010112 EuGene.0500010236 EuGene.0500010247 EuGene.0500010265 EuGene.0500010438 EuGene.0500010497 EuGene.0600010042 EuGene.0600010065 EuGene.0600010145 EuGene.0600010294 EuGene.0600010399 EuGene.0600010548 EuGene.0600010569 EuGene.0600010588 EuGene.0600010738 EuGene.0700010174 EuGene.0700010175 EuGene.0700010189 EuGene.0700010328 EuGene.0700010385 EuGene.0700010432 EuGene.0700010443 EuGene.0700010450 EuGene.0700010472
EuGene.0800010030 EuGene.0800010053 EuGene.0800010111 EuGene.0800010122 EuGene.0800010138 EuGene.0800010194 EuGene.0800010303 EuGene.0800010307 EuGene.0900010105 EuGene.0900010138 EuGene.0900010212 EuGene.0900010619 EuGene.0900010631 EuGene.1000010055 EuGene.1000010075 EuGene.1000010178 EuGene.1000010185 EuGene.1000010186 EuGene.1000010187 EuGene.1000010188 EuGene.1000010189 EuGene.1000010197 EuGene.1000010217 EuGene.1000010218 EuGene.1000010224
EuGene.1000010225 EuGene.1000010233 EuGene.1100010288 EuGene.1100010291 EuGene.1100010343 EuGene.1200010106 EuGene.1200010145 EuGene.1200010183 EuGene.1200010210 EuGene.1200010221 EuGene.1200010246 EuGene.1200010338 EuGene.1300010179 EuGene.1300010280 EuGene.1400010149 EuGene.1400010179 EuGene.1400010244 EuGene.1500010005 EuGene.1500010044 EuGene.1500010102 EuGene.1600010171 EuGene.1700010022 EuGene.1700010023 EuGene.1700010066 EuGene.1700010169
EuGene.1700010217 EuGene.1700010222 EuGene.1700010228 EuGene.1700010255 EuGene.1700010265 EuGene.1700010273 EuGene.1700010299 EuGene.1700010308 EuGene.1700010312 EuGene.1800010015 EuGene.1800010030 EuGene.1800010036 EuGene.1800010043 EuGene.1800010046 EuGene.1800010051 EuGene.1900010001 EuGene.1900010008 EuGene.1900010020 EuGene.1900010024 EuGene.1900010047 EuGene.1900010050 EuGene.1900010079 EuGene.2000010052 EuGene.2000010107 EuGene.2000010261
EuGene.2000010273 e_gw1.1.1054.1 e_gw1.1.1076.1 e_gw1.1.1091.1 e_gw1.1.1123.1 e_gw1.1.127.1 e_gw1.1.134.1 e_gw1.1.1348.1 e_gw1.1.1512.1 e_gw1.1.1528.1 e_gw1.1.181.1 e_gw1.1.306.1 e_gw1.1.355.1 e_gw1.1.469.1 e_gw1.1.564.1 e_gw1.1.621.1 e_gw1.1.649.1 e_gw1.1.792.1 e_gw1.10.299.1 e_gw1.10.302.1 e_gw1.10.33.1 e_gw1.10.351.1 e_gw1.10.354.1 e_gw1.10.422.1 e_gw1.10.496.1
e_gw1.10.498.1 e_gw1.10.501.1 e_gw1.10.539.1 e_gw1.10.549.1 e_gw1.10.565.1 e_gw1.10.63.1 e_gw1.11.568.1 e_gw1.11.579.1 e_gw1.11.611.1 e_gw1.11.811.1 e_gw1.11.814.1 e_gw1.11.870.1 e_gw1.11.872.1 e_gw1.12.128.1 e_gw1.12.185.1 e_gw1.12.236.1 e_gw1.12.263.1 e_gw1.12.535.1 e_gw1.12.556.1 e_gw1.12.640.1 e_gw1.12.774.1 e_gw1.12.784.1 e_gw1.12.79.1 e_gw1.12.848.1 e_gw1.12.857.1
e_gw1.13.268.1 e_gw1.13.57.1 e_gw1.13.593.1 e_gw1.13.603.1 e_gw1.13.62.1 e_gw1.13.72.1 e_gw1.13.82.1 e_gw1.14.174.1 e_gw1.14.196.1 e_gw1.14.26.1 e_gw1.14.390.1 e_gw1.14.462.1 e_gw1.14.574.1 e_gw1.14.580.1 e_gw1.14.591.1 e_gw1.14.611.1 e_gw1.14.647.1 e_gw1.14.703.1 e_gw1.15.257.1 e_gw1.15.36.1 e_gw1.15.38.1 e_gw1.15.58.1 e_gw1.16.136.1 e_gw1.16.177.1 e_gw1.16.238.1
e_gw1.16.268.1 e_gw1.16.277.1 e_gw1.16.582.1 e_gw1.16.65.1 e_gw1.17.258.1 e_gw1.17.35.1 e_gw1.17.350.1 e_gw1.17.37.1 e_gw1.17.373.1 e_gw1.17.375.1 e_gw1.17.398.1 e_gw1.17.411.1 e_gw1.17.444.1 e_gw1.17.589.1 e_gw1.17.590.1 e_gw1.17.624.1 e_gw1.17.632.1 e_gw1.17.67.1 e_gw1.18.106.1 e_gw1.18.72.1 e_gw1.18.98.1 e_gw1.19.199.1 e_gw1.19.34.1 e_gw1.19.39.1 e_gw1.19.42.1
e_gw1.19.96.1 e_gw1.2.1016.1 e_gw1.2.1017.1 e_gw1.2.1066.1 e_gw1.2.1078.1 e_gw1.2.124.1 e_gw1.2.155.1 e_gw1.2.198.1 e_gw1.2.20.1 e_gw1.2.200.1 e_gw1.2.252.1 e_gw1.2.265.1 e_gw1.2.303.1 e_gw1.2.309.1 e_gw1.2.339.1 e_gw1.2.367.1 e_gw1.2.396.1 e_gw1.2.417.1 e_gw1.2.424.1 e_gw1.2.427.1 e_gw1.2.433.1 e_gw1.2.463.1 e_gw1.2.482.1 e_gw1.2.563.1 e_gw1.2.571.1
e_gw1.2.607.1 e_gw1.2.616.1 e_gw1.2.64.1 e_gw1.2.672.1 e_gw1.2.674.1 e_gw1.2.685.1 e_gw1.2.715.1 e_gw1.2.733.1 e_gw1.2.753.1 e_gw1.2.787.1 e_gw1.2.791.1 e_gw1.2.817.1 e_gw1.2.821.1 e_gw1.2.895.1 e_gw1.2.936.1 e_gw1.2.969.1 e_gw1.20.626.1 e_gw1.20.63.1 e_gw1.3.19.1 e_gw1.3.39.1 e_gw1.3.453.1 e_gw1.3.486.1 e_gw1.3.507.1 e_gw1.3.56.1 e_gw1.3.573.1
e_gw1.3.637.1 e_gw1.3.645.1 e_gw1.3.89.1 e_gw1.4.1013.1 e_gw1.4.1149.1 e_gw1.4.116.1 e_gw1.4.1166.1 e_gw1.4.1210.1 e_gw1.4.433.1 e_gw1.4.562.1 e_gw1.4.639.1 e_gw1.4.693.1 e_gw1.4.770.1 e_gw1.4.904.1 e_gw1.4.963.1 e_gw1.5.1075.1 e_gw1.5.1087.1 e_gw1.5.1108.1 e_gw1.5.1132.1 e_gw1.5.1133.1 e_gw1.5.1144.1 e_gw1.5.15.1 e_gw1.5.243.1 e_gw1.5.270.1 e_gw1.5.302.1
e_gw1.5.420.1 e_gw1.5.496.1 e_gw1.5.523.1 e_gw1.5.543.1 e_gw1.5.60.1 e_gw1.5.732.1 e_gw1.5.794.1 e_gw1.5.824.1 e_gw1.5.840.1 e_gw1.5.867.1 e_gw1.6.1011.1 e_gw1.6.1021.1 e_gw1.6.1047.1 e_gw1.6.1133.1 e_gw1.6.1181.1 e_gw1.6.1201.1 e_gw1.6.1310.1 e_gw1.6.1327.1 e_gw1.6.1329.1 e_gw1.6.1350.1 e_gw1.6.1503.1 e_gw1.6.1578.1 e_gw1.6.1671.1 e_gw1.6.534.1 e_gw1.6.56.1
e_gw1.6.562.1 e_gw1.6.597.1 e_gw1.6.684.1 e_gw1.6.846.1 e_gw1.6.897.1 e_gw1.6.954.1 e_gw1.7.1006.1 e_gw1.7.1016.1 e_gw1.7.211.1 e_gw1.7.23.1 e_gw1.7.600.1 e_gw1.7.646.1 e_gw1.7.777.1 e_gw1.7.851.1 e_gw1.7.873.1 e_gw1.8.223.1 e_gw1.8.471.1 e_gw1.8.480.1 e_gw1.8.534.1 e_gw1.8.586.1 e_gw1.8.588.1 e_gw1.8.694.1 e_gw1.8.764.1 e_gw1.8.80.1 e_gw1.8.838.1
e_gw1.8.845.1 e_gw1.8.872.1 e_gw1.9.1129.1 e_gw1.9.1183.1 e_gw1.9.1231.1 e_gw1.9.1241.1 e_gw1.9.1275.1 e_gw1.9.1382.1 e_gw1.9.2.1 e_gw1.9.284.1 e_gw1.9.402.1 e_gw1.9.493.1 e_gw1.9.523.1 e_gw1.9.577.1 e_gw1.9.731.1 e_gw1.9.772.1 e_gw1.9.838.1 e_gw1.9.858.1 e_gw1.9.914.1 e_gw1.9.945.1 fgenesh1_kg.chr_12_#_27_#_CBPU_CBPX_CBPY_1211_2 fgenesh1_kg.chr_16_#_2_#_CBPU_CBPX_CBPY_1056_1 fgenesh1_kg.chr_17_#_32_#_CBPU_CBPX_CBPY_328_0_CBPX482.g1 fgenesh1_kg.chr_17_#_34_#_CBPU_CBPX_CBPY_638_0_CBPX821.g1 fgenesh1_kg.chr_17_#_37_#_CBPU_CBPX_CBPY_287_1
fgenesh1_kg.chr_18_#_1_#_CBPU_CBPX_CBPY_937_1 fgenesh1_kg.chr_1_#_3_#_CBPU_CBPX_CBPY_0_0_CBPY2112.b1 fgenesh1_kg.chr_20_#_1_#_CBPU_CBPX_CBPY_1264_1 fgenesh1_kg.chr_2_#_102_#_CBPU_CBPX_CBPY_1784_0_CBPU543.b1 fgenesh1_kg.chr_2_#_59_#_CBPU_CBPX_CBPY_1725_0_CBPU1396.g1 fgenesh1_kg.chr_2_#_72_#_CBPU_CBPX_CBPY_773_1 fgenesh1_kg.chr_2_#_78_#_CBPU_CBPX_CBPY_1043_1 fgenesh1_kg.chr_2_#_81_#_CBPU_CBPX_CBPY_1791_0_CBPU676.g1 fgenesh1_kg.chr_2_#_90_#_CBPU_CBPX_CBPY_1447_1 fgenesh1_kg.chr_2_#_9_#_CBPU_CBPX_CBPY_436_1 fgenesh1_kg.chr_6_#_72_#_CBPU_CBPX_CBPY_0_0_CBPY1204.b1 fgenesh1_kg.chr_7_#_70_#_CBPU_CBPX_CBPY_686_1 fgenesh1_kg.chr_8_#_14_#_CBPU_CBPX_CBPY_1597_1 fgenesh1_kg.chr_8_#_29_#_CBPU_CBPX_CBPY_1731_0_CBPU1498.g1 fgenesh1_pg.chr_10_#_127 fgenesh1_pg.chr_10_#_141 fgenesh1_pg.chr_10_#_157 fgenesh1_pg.chr_10_#_163 fgenesh1_pg.chr_10_#_35 fgenesh1_pg.chr_11_#_116 fgenesh1_pg.chr_11_#_237 fgenesh1_pg.chr_14_#_157 fgenesh1_pg.chr_15_#_54 fgenesh1_pg.chr_16_#_117 fgenesh1_pg.chr_16_#_3
fgenesh1_pg.chr_16_#_42 fgenesh1_pg.chr_17_#_1 fgenesh1_pg.chr_17_#_162 fgenesh1_pg.chr_17_#_163 fgenesh1_pg.chr_17_#_174 fgenesh1_pg.chr_17_#_179 fgenesh1_pg.chr_17_#_184 fgenesh1_pg.chr_17_#_186 fgenesh1_pg.chr_17_#_188 fgenesh1_pg.chr_17_#_190 fgenesh1_pg.chr_17_#_194 fgenesh1_pg.chr_17_#_200 fgenesh1_pg.chr_17_#_204 fgenesh1_pg.chr_17_#_208 fgenesh1_pg.chr_17_#_86 fgenesh1_pg.chr_18_#_19 fgenesh1_pg.chr_18_#_25 fgenesh1_pg.chr_18_#_29 fgenesh1_pg.chr_19_#_63 fgenesh1_pg.chr_2_#_107 fgenesh1_pg.chr_2_#_145 fgenesh1_pg.chr_2_#_146 fgenesh1_pg.chr_2_#_23 fgenesh1_pg.chr_2_#_34 fgenesh1_pg.chr_2_#_45
fgenesh1_pg.chr_2_#_84 fgenesh1_pg.chr_2_#_95 fgenesh1_pg.chr_3_#_73 fgenesh1_pg.chr_4_#_16 fgenesh1_pg.chr_4_#_203 fgenesh1_pg.chr_4_#_277 fgenesh1_pg.chr_4_#_74 fgenesh1_pg.chr_5_#_162 fgenesh1_pg.chr_5_#_251 fgenesh1_pg.chr_5_#_301 fgenesh1_pg.chr_5_#_304 fgenesh1_pg.chr_6_#_54 fgenesh1_pg.chr_8_#_192 fgenesh1_pg.chr_8_#_230 fgenesh1_pg.chr_9_#_27 fgenesh1_pg.chr_9_#_370 fgenesh1_pm.chr_10_#_104 fgenesh1_pm.chr_11_#_135 fgenesh1_pm.chr_11_#_175 fgenesh1_pm.chr_11_#_194 fgenesh1_pm.chr_11_#_203 fgenesh1_pm.chr_11_#_205 fgenesh1_pm.chr_11_#_238 fgenesh1_pm.chr_11_#_275 fgenesh1_pm.chr_11_#_287
fgenesh1_pm.chr_11_#_79 fgenesh1_pm.chr_12_#_103 fgenesh1_pm.chr_12_#_116 fgenesh1_pm.chr_12_#_123 fgenesh1_pm.chr_12_#_140 fgenesh1_pm.chr_12_#_141 fgenesh1_pm.chr_12_#_217 fgenesh1_pm.chr_12_#_25 fgenesh1_pm.chr_12_#_289 fgenesh1_pm.chr_12_#_52 fgenesh1_pm.chr_12_#_8 fgenesh1_pm.chr_13_#_137 fgenesh1_pm.chr_13_#_48 fgenesh1_pm.chr_14_#_103 fgenesh1_pm.chr_14_#_148 fgenesh1_pm.chr_14_#_153 fgenesh1_pm.chr_14_#_157 fgenesh1_pm.chr_14_#_16 fgenesh1_pm.chr_14_#_160 fgenesh1_pm.chr_14_#_200 fgenesh1_pm.chr_14_#_232 fgenesh1_pm.chr_14_#_79 fgenesh1_pm.chr_14_#_87 fgenesh1_pm.chr_16_#_123 fgenesh1_pm.chr_16_#_168
fgenesh1_pm.chr_17_#_117 fgenesh1_pm.chr_17_#_156 fgenesh1_pm.chr_17_#_159 fgenesh1_pm.chr_17_#_180 fgenesh1_pm.chr_17_#_185 fgenesh1_pm.chr_17_#_188 fgenesh1_pm.chr_17_#_2 fgenesh1_pm.chr_17_#_43 fgenesh1_pm.chr_19_#_24 fgenesh1_pm.chr_19_#_31 fgenesh1_pm.chr_19_#_65 fgenesh1_pm.chr_1_#_132 fgenesh1_pm.chr_1_#_155 fgenesh1_pm.chr_1_#_214 fgenesh1_pm.chr_1_#_301 fgenesh1_pm.chr_1_#_360 fgenesh1_pm.chr_1_#_380 fgenesh1_pm.chr_1_#_41 fgenesh1_pm.chr_1_#_502 fgenesh1_pm.chr_1_#_72 fgenesh1_pm.chr_1_#_97 fgenesh1_pm.chr_20_#_150 fgenesh1_pm.chr_20_#_159 fgenesh1_pm.chr_20_#_183 fgenesh1_pm.chr_20_#_42
fgenesh1_pm.chr_20_#_7 fgenesh1_pm.chr_2_#_103 fgenesh1_pm.chr_2_#_112 fgenesh1_pm.chr_2_#_136 fgenesh1_pm.chr_2_#_141 fgenesh1_pm.chr_2_#_144 fgenesh1_pm.chr_2_#_160 fgenesh1_pm.chr_2_#_165 fgenesh1_pm.chr_2_#_180 fgenesh1_pm.chr_2_#_195 fgenesh1_pm.chr_2_#_204 fgenesh1_pm.chr_2_#_327 fgenesh1_pm.chr_2_#_330 fgenesh1_pm.chr_2_#_41 fgenesh1_pm.chr_2_#_89 fgenesh1_pm.chr_2_#_90 fgenesh1_pm.chr_3_#_115 fgenesh1_pm.chr_3_#_126 fgenesh1_pm.chr_3_#_127 fgenesh1_pm.chr_3_#_50 fgenesh1_pm.chr_3_#_71 fgenesh1_pm.chr_4_#_208 fgenesh1_pm.chr_4_#_21 fgenesh1_pm.chr_4_#_270 fgenesh1_pm.chr_4_#_373
fgenesh1_pm.chr_4_#_62 fgenesh1_pm.chr_5_#_183 fgenesh1_pm.chr_5_#_252 fgenesh1_pm.chr_5_#_300 fgenesh1_pm.chr_5_#_309 fgenesh1_pm.chr_5_#_328 fgenesh1_pm.chr_5_#_334 fgenesh1_pm.chr_5_#_361 fgenesh1_pm.chr_6_#_160 fgenesh1_pm.chr_6_#_163 fgenesh1_pm.chr_6_#_164 fgenesh1_pm.chr_6_#_199 fgenesh1_pm.chr_6_#_228 fgenesh1_pm.chr_6_#_276 fgenesh1_pm.chr_6_#_372 fgenesh1_pm.chr_6_#_453 fgenesh1_pm.chr_6_#_479 fgenesh1_pm.chr_6_#_57 fgenesh1_pm.chr_7_#_118 fgenesh1_pm.chr_7_#_195 fgenesh1_pm.chr_7_#_224 fgenesh1_pm.chr_7_#_232 fgenesh1_pm.chr_7_#_235 fgenesh1_pm.chr_7_#_236 fgenesh1_pm.chr_7_#_258
fgenesh1_pm.chr_7_#_259 fgenesh1_pm.chr_7_#_27 fgenesh1_pm.chr_7_#_303 fgenesh1_pm.chr_7_#_31 fgenesh1_pm.chr_7_#_95 fgenesh1_pm.chr_8_#_155 fgenesh1_pm.chr_8_#_156 fgenesh1_pm.chr_8_#_239 fgenesh1_pm.chr_8_#_268 fgenesh1_pm.chr_9_#_173 fgenesh1_pm.chr_9_#_174 fgenesh1_pm.chr_9_#_178 fgenesh1_pm.chr_9_#_215 fgenesh1_pm.chr_9_#_250 fgenesh1_pm.chr_9_#_356 fgenesh1_pm.chr_9_#_71 fgenesh1_pm.chr_9_#_83 fgenesh1_pm.chr_9_#_84 gw1.1.1026.1 gw1.1.1354.1 gw1.1.1482.1 gw1.1.368.1 gw1.1.630.1 gw1.1.863.1 gw1.10.187.1
gw1.10.252.1 gw1.10.253.1 gw1.10.447.1 gw1.10.495.1 gw1.10.534.1 gw1.10.557.1 gw1.11.424.1 gw1.11.81.1 gw1.12.123.1 gw1.12.214.1 gw1.12.336.1 gw1.12.541.1 gw1.12.816.1 gw1.13.312.1 gw1.14.12.1 gw1.14.222.1 gw1.14.416.1 gw1.15.184.1 gw1.15.232.1 gw1.17.381.1 gw1.17.383.1 gw1.17.566.1 gw1.18.81.1 gw1.19.181.1 gw1.19.192.1
gw1.19.70.1 gw1.2.1097.1 gw1.2.1102.1 gw1.2.1110.1 gw1.2.323.1 gw1.2.440.1 gw1.2.593.1 gw1.2.598.1 gw1.2.742.1 gw1.2.900.1 gw1.2.911.1 gw1.20.191.1 gw1.20.325.1 gw1.20.450.1 gw1.20.480.1 gw1.20.693.1 gw1.3.364.1 gw1.3.468.1 gw1.4.111.1 gw1.4.1155.1 gw1.4.1222.1 gw1.6.1212.1 gw1.6.1434.1 gw1.6.1709.1 gw1.6.720.1
gw1.6.837.1 gw1.6.953.1 gw1.7.1008.1 gw1.7.1097.1 gw1.7.298.1 gw1.7.667.1 gw1.7.99.1 gw1.8.497.1 gw1.8.732.1 gw1.9.39.1 gw1.9.638.1 gw1.9.735.1 gw1.9.832.1 gw1.9.853.1
